Hydrolases: acting on carbon-nitrogen bonds, other than peptide bonds (EC 3.5) in the metabolic network rhea_METTH of Methanothermobacter thermautotrophicus (strain ATCC 29096 / DSM 1053 / JCM 10044 / NBRC 100330 / Delta H) (Methanobacterium thermoautotrophicum)

- glutaminase: L-glutamine + H2O <=> NH4(+) + L-glutamate [generic compartment 1]. Genes: carA or hisH or pdxT or purQ or pyrG. EC 3.5.1.2, 6.3.4.2, 6.3.5.5, 4.3.3.6
- S-adenosylhomocysteine deaminase: S-adenosyl-L-homocysteine + H(+) + H2O <=> S-inosyl-L-homocysteine + NH4(+) [generic compartment 1]. Genes: MTH_RS07185. EC 3.5.4.28
- methenyltetrahydromethanopterin cyclohydrolase: 5-Formyl-5,6,7,8-tetrahydromethanopterin <=> 2 H(+) + 5,10-methenyl-5,6,7,8-tetrahydromethanopterin + H2O [generic compartment 1]. Genes: mch. EC 3.5.4.27
- GTP cyclohydrolase IIa: GTP + 3 H2O <=> 2 H(+) + 2-amino-5-formylamino-6-(5-phospho-D-ribosylamino)pyrimidin-4(3H)-one + 2 phosphate [generic compartment 1]. Genes: MTH_RS04810. EC 3.5.4.29
- dCTP deaminase (dUMP-forming): diphosphate + dUMP + NH4(+) <=> dCTP + 2 H2O [generic compartment 1]. Genes: dcd. EC 3.5.4.30
- 2-amino-5-formylamino-6-ribosylaminopyrimidin-4(3H)-one 5'-monophosphate deformylase: 2,5-diamino-6-hydroxy-4-(5-phosphoribosylamino)-pyrimidine + H(+) + formate <=> 2-amino-5-formylamino-6-(5-phospho-D-ribosylamino)pyrimidin-4(3H)-one + H2O [generic compartment 1]. Genes: arfB. EC 3.5.1.102
- S-methyl-5'-thioadenosine deaminase: S-methyl-5'-thioadenosine + H(+) + H2O <=> S-methyl-5'-thioinosine + NH4(+) [generic compartment 1]. Genes: MTH_RS07185. EC 3.5.4.31
- 5'-deoxyadenosine deaminase: 5'-deoxyadenosine + H(+) + H2O <=> 5'-deoxyinosine + NH4(+) [generic compartment 1]. Genes: MTH_RS07185. EC 3.5.4.41
- phosphoribosyl-AMP cyclohydrolase: 1-(5-phospho-beta-D-ribosyl)-5-[(5-phospho-beta-D-ribosylamino)methylideneamino]imidazole-4-carboxamide <=> 1-(5-phospho-beta-D-ribosyl)-5'-AMP + H2O [generic compartment 1]. Genes: hisI. EC 3.5.4.19
- adenine deaminase: adenine + H(+) + H2O <=> NH4(+) + hypoxanthine [generic compartment 1]. Genes: ade. EC 3.5.4.2
- IMP cyclohydrolase: IMP + H2O <=> 5-formamido-1-(5-phospho-D-ribosyl)imidazole-4-carboxamide [generic compartment 1]. Genes: purO. EC 3.5.4.10
- adenosine deaminase: inosine + NH4(+) <=> adenosine + H(+) + H2O [generic compartment 1]. Genes: MTH_RS07185. EC 3.5.4.4
- GTP cyclohydrolase IV: GTP + H2O <=> diphosphate + 7,8-dihydroneopterin 2',3'-cyclic phosphate + H(+) + formate [generic compartment 1]. Genes: mptA. EC 3.5.4.39
- dihydroorotase: (S)-dihydroorotate + H2O <=> N-carbamoyl-L-aspartate + H(+) [generic compartment 1]. Genes: pyrC. EC 3.5.2.3
